A KEGG organism pathway
Organism: Thomasclavelia spiroformis (Prokaryotes > Bacteria > other Bacillota > Thomasclavelia)
The steps and any description are KEGG's general ones. This genome's genes are matched to them by orthology.

Reactions
- L-Aspartate => 4-Phospho-L-aspartate. ATP + L-Aspartate <=> ADP + 4-Phospho-L-aspartate (R00480, EC 2.7.2.4). Catalysed by aspartate kinase: NQ543_09240, NQ543_10610.
- Pyruvate + L-Aspartate 4-semialdehyde => (2S,4S)-4-Hydroxy-2,3,4,5-tetrahydrodipicolinate. L-Aspartate 4-semialdehyde + Pyruvate <=> (2S,4S)-4-Hydroxy-2,3,4,5-tetrahydrodipicolinate + H2O (R10147, EC 4.3.3.7). Catalysed by 4-hydroxy-tetrahydrodipicolinate synthase: dapA (NQ543_11950).
- (2S,4S)-4-Hydroxy-2,3,4,5-tetrahydrodipicolinate => 2,3,4,5-Tetrahydrodipicolinate. 2,3,4,5-Tetrahydrodipicolinate + NAD+ + H2O <=> (2S,4S)-4-Hydroxy-2,3,4,5-tetrahydrodipicolinate + NADH + H+ (R04198, EC 1.17.1.8). Catalysed by 4-hydroxy-tetrahydrodipicolinate reductase: dapB (NQ543_11945).
- (2S,4S)-4-Hydroxy-2,3,4,5-tetrahydrodipicolinate => 2,3,4,5-Tetrahydrodipicolinate. 2,3,4,5-Tetrahydrodipicolinate + NADP+ + H2O <=> (2S,4S)-4-Hydroxy-2,3,4,5-tetrahydrodipicolinate + NADPH + H+ (R04199, EC 1.17.1.8). Catalysed by 4-hydroxy-tetrahydrodipicolinate reductase: dapB.

Other genes on the map
- NQ543_10615: aspartate-semialdehyde dehydrogenase [K00133; EC 1.2.1.11]

The pathway described above: Monobactam biosynthesis - Thomasclavelia spiroformis
KEGG pathway tsf00261
Class: Metabolism > Biosynthesis of other secondary metabolites

Monobactams are beta-lactam antibiotics containing a monocyclic beta-lactam nucleus, which is structurally different from penicillin and cephalosporin core structures with another fused ring. This diagram shows biosynthesis of nocardicin A, a naturally occurring monobactam, via the pentapeptide formed by condensation of L-4-hydroxyphenylglycine (L-pHPG), L-arginine and L-serine. Other naturally occurring monobactams are also shown but the biosynthetic pathway is not yet fully characterized. Sulfazecin and other 3-aminomonobactamic acid derivatives are derived from serine or threonine, and tabtoxinine-beta-lactam is a phytotoxin. Aztreonam, a synthetic monobactam originally isolated as SQ 26,180 from Chromobacterium violaceum, is the first clinically used monobactam.
